Transport in unclassified Clostridiales 5 (metagenomic species pangenome msp_1298)
Subsystem of Gut microbiome atlas model msp_1298, a genome-scale metabolic model of unclassified Clostridiales 5 (metagenomic species pangenome msp_1298). It holds 141 reactions.
The model file names no subsystems; reactions are grouped by the subsystem or pathway that their identifiers have in BiGG, VMH, KEGG or MetaCyc, so a group may be only a fragment of its pathway.

1. t_Cl
   Cl- [boundary] <=> Cl- [cytosol]

2. t_Sulfate
   Sulfate [boundary] <=> Sulfate [cytosol]

3. t_Cu2+
   Cu2+ [boundary] <=> Cu2+ [cytosol]

4. t_Mg
   Mg [boundary] <=> Mg [cytosol]

5. t_Ca2+
   Ca2+ [boundary] <=> Ca2+ [cytosol]

6. t_NH3
   NH3 [boundary] <=> NH3 [cytosol]

7. t_H2O
   H2O [boundary] <=> H2O [cytosol]

8. t_Biomass
   Biomass [boundary] <=> Biomass [cytosol]

9. t_D-Lactate
   D-Lactate [boundary] <=> D-Lactate [cytosol]

10. t_Formate
   Formate [boundary] <=> Formate [cytosol]

11. t_H2
   H2 [boundary] <=> H2 [cytosol]

12. t_L-Lactate
   L-Lactate [boundary] <=> L-Lactate [cytosol]

13. t_Nitrite
   Nitrite [boundary] <=> Nitrite [cytosol]

14. t_Phosphate
   Phosphate [boundary] <=> Phosphate [cytosol]

15. t_Propionate
   Propionate [boundary] <=> Propionate [cytosol]

16. t_O2
   O2 [boundary] <=> O2 [cytosol]

17. t_D-Glucose
   D-Glucose [boundary] <=> D-Glucose [cytosol]

18. t_CO2
   CO2 [boundary] <=> CO2 [cytosol]

19. t_Acetate
   Acetate [boundary] <=> Acetate [cytosol]

20. t_Succinate
   Succinate [boundary] <=> Succinate [cytosol]

21. t_H2S
   H2S [boundary] <=> H2S [cytosol]

22. t_Fe2
   Fe2+ [boundary] <=> Fe2+ [cytosol]

23. t_fe3
   fe3 [boundary] <=> fe3 [cytosol]

24. t_Acetaldehyde
   Acetaldehyde [boundary] <=> Acetaldehyde [cytosol]

25. t_Adenosine
   Adenosine [boundary] <=> Adenosine [cytosol]

26. t_AMP
   AMP [boundary] <=> AMP [cytosol]

27. t_Amylotriose
   Amylotriose [boundary] <=> Amylotriose [cytosol]

28. t_Choline
   Choline [boundary] <=> Choline [cytosol]

29. t_Cytidine
   Cytidine [boundary] <=> Cytidine [cytosol]

30. t_Cytosine
   Cytosine [boundary] <=> Cytosine [cytosol]

31. t_DAlanine
   D-Alanine [boundary] <=> D-Alanine [cytosol]

32. t_Deoxyadenosine
   Deoxyadenosine [boundary] <=> Deoxyadenosine [cytosol]

33. t_Deoxycytidine
   Deoxycytidine [boundary] <=> Deoxycytidine [cytosol]

34. t_Deoxyguanosine
   Deoxyguanosine [boundary] <=> Deoxyguanosine [cytosol]

35. t_Deoxyinosine
   Deoxyinosine [boundary] <=> Deoxyinosine [cytosol]

36. t_Deoxyuridine
   Deoxyuridine [boundary] <=> Deoxyuridine [cytosol]

37. t_DRibose
   D-Ribose [boundary] <=> D-Ribose [cytosol]

38. t_GLUM
   GLUM [boundary] <=> GLUM [cytosol]

39. t_Glycerol
   Glycerol [boundary] <=> Glycerol [cytosol]

40. t_GSH
   GSH [boundary] <=> GSH [cytosol]

41. t_Guanine
   Guanine [boundary] <=> Guanine [cytosol]

42. t_H2S2O3
   H2S2O3 [boundary] <=> H2S2O3 [cytosol]

43. t_Heme
   Heme [boundary] <=> Heme [cytosol]

44. t_Homocysteine
   Homocysteine [boundary] <=> Homocysteine [cytosol]

45. t_HYXN
   HYXN [boundary] <=> HYXN [cytosol]

46. t_Inosine
   Inosine [boundary] <=> Inosine [cytosol]

47. t_LACT
   LACT [boundary] <=> LACT [cytosol]

48. t_LAlanine
   L-Alanine [boundary] <=> L-Alanine [cytosol]

49. t_LArginine
   L-Arginine [boundary] <=> L-Arginine [cytosol]

50. t_LAsparagine
   L-Asparagine [boundary] <=> L-Asparagine [cytosol]

51. t_LAspartate
   L-Aspartate [boundary] <=> L-Aspartate [cytosol]

52. t_LCysteine
   L-Cysteine [boundary] <=> L-Cysteine [cytosol]

53. t_LGlutamate
   L-Glutamate [boundary] <=> L-Glutamate [cytosol]

54. t_LGlutamine
   L-Glutamine [boundary] <=> L-Glutamine [cytosol]

55. t_LHistidine
   L-Histidine [boundary] <=> L-Histidine [cytosol]

56. t_LInositol
   L-Inositol [boundary] <=> L-Inositol [cytosol]

57. t_LIsoleucine
   L-Isoleucine [boundary] <=> L-Isoleucine [cytosol]

58. t_LLeucine
   L-Leucine [boundary] <=> L-Leucine [cytosol]

59. t_LLysine
   L-Lysine [boundary] <=> L-Lysine [cytosol]

60. t_LMethionine
   L-Methionine [boundary] <=> L-Methionine [cytosol]

61. t_LPhenylalanine
   L-Phenylalanine [boundary] <=> L-Phenylalanine [cytosol]

62. t_LThreonine
   L-Threonine [boundary] <=> L-Threonine [cytosol]

63. t_LTryptophan
   L-Tryptophan [boundary] <=> L-Tryptophan [cytosol]

64. t_LTyrosine
   L-Tyrosine [boundary] <=> L-Tyrosine [cytosol]

65. t_LValine
   L-Valine [boundary] <=> L-Valine [cytosol]

66. t_Maltose
   Maltose [boundary] <=> Maltose [cytosol]

67. t_Niacin
   Niacin [boundary] <=> Niacin [cytosol]

68. t_Ornithine
   Ornithine [boundary] <=> Ornithine [cytosol]

69. t_PPi
   PPi [boundary] <=> PPi [cytosol]

70. t_XAN
   XAN [boundary] <=> XAN [cytosol]

71. t_5Deoxyadenosine
   5'-Deoxyadenosine [boundary] <=> 5'-Deoxyadenosine [cytosol]

72. t_Acetoacetate
   Acetoacetate [boundary] <=> Acetoacetate [cytosol]

73. t_CysGly
   Cys-Gly [boundary] <=> Cys-Gly [cytosol]

74. t_Glycine
   Glycine [boundary] <=> Glycine [cytosol]

75. t_Glycolaldehyde
   Glycolaldehyde [boundary] <=> Glycolaldehyde [cytosol]

76. t_LProline
   L-Proline [boundary] <=> L-Proline [cytosol]

77. t_Maltohexaose
   Maltohexaose [boundary] <=> Maltohexaose [cytosol]

78. t_Methanol
   Methanol [boundary] <=> Methanol [cytosol]

79. t_NAcetylDglucosamine
   N-Acetyl-D-glucosamine [boundary] <=> N-Acetyl-D-glucosamine [cytosol]

80. t_Putrescine
   Putrescine [boundary] <=> Putrescine [cytosol]

81. t_Pyridoxal
   Pyridoxal [boundary] <=> Pyridoxal [cytosol]

82. t_Riboflavin
   Riboflavin [boundary] <=> Riboflavin [cytosol]

83. t_Sorbitol
   Sorbitol [boundary] <=> Sorbitol [cytosol]

84. t_Spermidine
   Spermidine [boundary] <=> Spermidine [cytosol]

85. t_Sucrose
   Sucrose [boundary] <=> Sucrose [cytosol]

86. t_Thiamin
   Thiamin [boundary] <=> Thiamin [cytosol]

87. t_Thymidine
   Thymidine [boundary] <=> Thymidine [cytosol]

88. t_Uracil
   Uracil [boundary] <=> Uracil [cytosol]

89. t_Uridine
   Uridine [boundary] <=> Uridine [cytosol]

90. t_Mn2+
   Mn2+ [boundary] <=> Mn2+ [cytosol]

91. t_Formaldehyde
   Formaldehyde [boundary] <=> Formaldehyde [cytosol]

92. t_Fumarate
   Fumarate [boundary] <=> Fumarate [cytosol]

93. t_Oxidized glutathione
   Oxidized glutathione [boundary] <=> Oxidized glutathione [cytosol]

94. t_Adenine
   Adenine [boundary] <=> Adenine [cytosol]

95. t_Nicotinamide
   Nicotinamide [boundary] <=> Nicotinamide [cytosol]

96. t_4-Hydroxybenzoate
   4-Hydroxybenzoate [boundary] <=> 4-Hydroxybenzoate [cytosol]

97. t_Co2+
   Co2+ [boundary] <=> Co2+ [cytosol]

98. t_D-Glutamate
   D-Glutamate [boundary] <=> D-Glutamate [cytosol]

99. t_Chorismate
   Chorismate [boundary] <=> Chorismate [cytosol]

100. t_Folate
   Folate [boundary] <=> Folate [cytosol]

101. t_N-Acetyl-D-mannosamine
   N-Acetyl-D-mannosamine [boundary] <=> N-Acetyl-D-mannosamine [cytosol]

102. t_Siroheme
   Siroheme [boundary] <=> Siroheme [cytosol]

103. t_Menaquinone 7
   Menaquinone 7 [boundary] <=> Menaquinone 7 [cytosol]

104. NADH dehydrogenase (menaquinone-7 & 4 protons) (rxn13727), EC 1.6.5.3
   NADH [cytosol] + 5 H+ [cytosol] + Menaquinone 7 [cytosol] => NAD [cytosol] + mql7 [cytosol] + 4 H+ [extracellularC]

105. NADH dehydrogenase (Menaquinone 7 & 2 protons) (rxn12665)
   NADH [cytosol] + 3 H+ [cytosol] + Menaquinone 7 [cytosol] => NAD [cytosol] + mql7 [cytosol] + 2 H+ [extracellularC]

106. t_2-Demethylmenaquinone 8
   2-Demethylmenaquinone 8 [boundary] <=> 2-Demethylmenaquinone 8 [cytosol]

107. NADH dehydrogenase (demethylmenaquinone-8 & 3 protons) (periplasm) (rxn08974), EC 1.6.5.3
   NADH [cytosol] + 2-Demethylmenaquinone 8 [cytosol] + H+ [extracellularC] => NAD [cytosol] + 2-Demethylmenaquinol 8 [cytosol]

108. NADH dehydrogenase (demethylmenaquinone-8 & 2.8 protons) (rxn10124), EC 1.6.5.3
   NADH [cytosol] + 3.8 H+ [cytosol] + 2-Demethylmenaquinone 8 [cytosol] => NAD [cytosol] + 2-Demethylmenaquinol 8 [cytosol] + 2.8 H+ [extracellularC]

109. t_Menaquinone 8
   Menaquinone 8 [boundary] <=> Menaquinone 8 [cytosol]

110. NADH dehydrogenase (menaquinone-8 & 3 protons) (periplasm) (rxn08973), EC 1.6.5.3
   NADH [cytosol] + 4 H+ [cytosol] + Menaquinone 8 [cytosol] => NAD [cytosol] + Menaquinol 8 [cytosol] + 3 H+ [extracellularC]

111. NADH dehydrogenase (menaquinone-8 & 2 protons) (rxn10123), EC 1.6.5.3
   NADH [cytosol] + 3 H+ [cytosol] + Menaquinone 8 [cytosol] => NAD [cytosol] + Menaquinol 8 [cytosol] + 2 H+ [extracellularC]

112. t_Ubiquinone-8
   Ubiquinone-8 [boundary] <=> Ubiquinone-8 [cytosol]

113. t_2-Oxobutyrate
   2-Oxobutyrate [boundary] <=> 2-Oxobutyrate [cytosol]

114. t_ABEE
   ABEE [boundary] <=> ABEE [cytosol]

115. t_Neu5Ac
   Neu5Ac [boundary] <=> Neu5Ac [cytosol]

116. t_Glycerol-3-phosphate
   Glycerol-3-phosphate [boundary] <=> Glycerol-3-phosphate [cytosol]

117. t_H+
   H+ [boundary] <=> H+ [cytosol]

118. t_Nicotinamide ribonucleotide
   Nicotinamide ribonucleotide [boundary] <=> Nicotinamide ribonucleotide [cytosol]

119. t_PAN
   PAN [boundary] <=> PAN [cytosol]

120. t_Pyridoxal phosphate
   Pyridoxal phosphate [boundary] <=> Pyridoxal phosphate [cytosol]

121. t_Zn2+
   Zn2+ [boundary] <=> Zn2+ [cytosol]

122. t_1,2-Diacyl-sn-glycerol dioctadecanoyl
   1,2-Diacyl-sn-glycerol dioctadecanoyl [boundary] <=> 1,2-Diacyl-sn-glycerol dioctadecanoyl [cytosol]

123. t_meso-2,6-Diaminopimelate
   meso-2,6-Diaminopimelate [boundary] <=> meso-2,6-Diaminopimelate [cytosol]

124. t_L-Serine
   L-Serine [boundary] <=> L-Serine [cytosol]

125. t_D-Fructose
   D-Fructose [boundary] <=> D-Fructose [cytosol]

126. t_D-Mannose
   D-Mannose [boundary] <=> D-Mannose [cytosol]

127. t_beta D-Galactose
   beta D-Galactose [boundary] <=> beta D-Galactose [cytosol]

128. t_Starch
   Starch [boundary] <=> Starch [cytosol]

129. t_octanoate
   octanoate [boundary] <=> octanoate [cytosol]

130. t_Melibiose
   Melibiose [boundary] <=> Melibiose [cytosol]

131. t_Amylose
   Amylose [boundary] <=> Amylose [cytosol]

132. t_Raffinose_Melitose
   Melitose [boundary] <=> Melitose [cytosol]

133. t_Isovaleric_acid
   Isovaleric acid [boundary] <=> Isovaleric acid [cytosol]

134. t_H2O2
   H2O2 [boundary] <=> H2O2 [cytosol]

135. t_Nitric_oxide
   NO [boundary] <=> NO [cytosol]

136. NADH dehydrogenase (ubiquinone-8 & 3 protons) (periplasm) (rxn08972), EC 1.6.5.3
   NADH [cytosol] + 4 H+ [cytosol] + Ubiquinone-8 [cytosol] => NAD [cytosol] + Ubiquinol-8 [cytosol] + 3 H+ [extracellularC]

137. NADH:ubiquinone oxidoreductase (rxn06111), EC 1.6.5.3, 1.6.99.3
   QH2 [cytosol] => Q [cytosol] + 2 H+ [extracellularC]

138. NADH dehydrogenase (ubiquinone-8 & 4 protons) (rxn13726), EC 1.6.5.3
   NADH [cytosol] + 5 H+ [cytosol] + Ubiquinone-8 [cytosol] => NAD [cytosol] + Ubiquinol-8 [cytosol] + 4 H+ [extracellularC]

139. NADH dehydrogenase (methylmenaquinone-7 & 4 protons) (rxn13729), EC 1.6.5.3
   NADH [cytosol] + 5 H+ [cytosol] + methylmenaquinone 7 [cytosol] => NAD [cytosol] + methymenaquinol 7 [cytosol] + 4 H+ [extracellularC]

140. NADH dehydrogenase (ubiquinone-8 & 3.5 protons) (rxn10122), EC 1.6.5.3
   NADH [cytosol] + 4.5 H+ [cytosol] + Ubiquinone-8 [cytosol] => NAD [cytosol] + Ubiquinol-8 [cytosol] + 3.5 H+ [extracellularC]

141. t_Sulfite
   Sulfite [boundary] <=> Sulfite [cytosol]